Pathway: Streptomycin biosynthesis - Bradyrhizobium huanghuaihaiense CB3035
KEGG pathway bhua00521
Organism: Bradyrhizobium huanghuaihaiense CB3035
Derived from the reference map by orthology, which does not show that the pathway is active here.
Only part of this genome's gene assignments is listed here.
Class: Metabolism > Biosynthesis of other secondary metabolites

Streptomycin is an aminocyclitol-aminoglycoside antibiotic produced by Streptomyces griseus. Streptomycin consists of aminocyclitol (streptidine), 6-deoxyhexose (streptose), and N-methyl-L-glucosamine moieties, which are formed by independent biosynthetic pathways. All of the moieties are derived from D-glucose. The streptidine moiety is synthesized via myo-inositol, which is then oxidized at C-1 and transaminated to give scyllo-inosamine. After phosphorylation, the compound is transamidinated by arginine. The same procedure is repeated at the C-3 position. The streptose moiety is made from D-glucose via a dTDP-glucose pathway. The exact biosynthetic route for the N-methyl-L-glucosamine moiety is unknown, though the biosynthetic gene cluster have been proposed.

## Reactions
  D-Glucose 1-phosphate <=> D-Glucose 6-phosphate (R08639, EC 5.4.2.2). Catalysed by phosphoglucomutase: pgm (N2603_34595).
